L-methionine biosynthesis via de novo pathway in Formivibrio citricus

Class: Amino-acid biosynthesis. Proteins placed by automatic annotation (unreviewed entries).

Sub-pathway: L-homoserine from L-aspartate
Step 1 of 3: aspartate kinase (EC 2.7.2.4). Genes: SAMN05660284_02283 (A0A1I5BYL5)
  L-aspartate + ATP = 4-phospho-L-aspartate + ADP [RHEA:23776]
Step 2 of 3: aspartate-semialdehyde dehydrogenase (EC 1.2.1.11). Genes: asd (SAMN05660284_01068, A0A1I4XSA5)
  L-aspartate 4-semialdehyde + phosphate + NADP(+) = 4-phospho-L-aspartate + NADPH + H(+) [RHEA:24284]

Sub-pathway: O-succinyl-L-homoserine from L-homoserine
Step 1 of 1: homoserine O-succinyltransferase (EC 2.3.1.46). Genes: metXS (SAMN05660284_00271, A0A1I4VLX9)
  L-homoserine + succinyl-CoA = O-succinyl-L-homoserine + CoA [RHEA:22008]

Sub-pathway: L-homocysteine from O-succinyl-L-homoserine
Step 1 of 1. Genes: metZ (SAMN05660284_00185, A0A1I4V9M7)
  O-succinyl-L-homoserine + hydrogen sulfide = L-homocysteine + succinate [RHEA:27826]

Sub-pathway: L-methionine from L-homocysteine (MetE route)
Step 1 of 1: 5-methyltetrahydropteroyltriglutamate--homocysteine S-methyltransferase (EC 2.1.1.14). Genes: metE (SAMN05660284_01381, A0A1I4YMJ0)
  5-methyltetrahydropteroyltri-L-glutamate + L-homocysteine = tetrahydropteroyltri-L-glutamate + L-methionine [RHEA:21196]

Sub-pathway: L-methionine from L-homocysteine (MetH route)
Step 1 of 1: methionine synthase (EC 2.1.1.13). Genes: SAMN05660284_00332 (A0A1I4VR25)
  (6S)-5-methyl-5,6,7,8-tetrahydrofolate + L-homocysteine = (6S)-5,6,7,8-tetrahydrofolate + L-methionine [RHEA:11172]

Not placed at a step:
Other members. Genes: SAMN05660284_00114 (A0A1I4V457)
